One subsystem of EMBL GEMs Caldanaerovirga acetigignens DSM 18802, a genome-scale metabolic model of Caldanaerovirga acetigignens DSM 18802: 3 reactions and 1 gene.
The model file names no subsystems; reactions are grouped by the subsystem or pathway that their identifiers have in BiGG, VMH, KEGG or MetaCyc, so a group may be only a fragment of its pathway.

1. Beta glucosidase  cellobiose, EC 3.2.1.21, 3.2.1.74
   H2O + Cellobiose => 2 D-Glucose  (extracellular space)
   Genes: WP_073257602.1

2. Beta glucosidase  methyl alpha D glucoside, EC 3.2.1.21
   H2O + Alpha Methyl D glucoside => D-Glucose + Methanol  (extracellular space)
   Genes: WP_073257602.1

3. Beta glucosidase, EC 3.2.1.21
   H2O + Beta Methylglucoside => D-Glucose + Methanol  (extracellular space)
   Genes: WP_073257602.1

Subsystem: Carbohydrates and related molecules